PNMA1: predicted functional interactions
Reactome functional interaction network. Organism: Homo sapiens.

PNMA1 has a predicted functional interaction (classifier score) with PNMA2 (0.94), PNMA5 (0.91).